AGORA2 Staphylococcus equorum subsp equorum Mu2: Transport, extracellular (part 2 of 3)
Organism: Staphylococcus equorum subsp equorum Mu2
515 reactions and 168 genes.

reaction | equation | compartment | EC | gene rule | PMID
DCYTt2r: deoxycytidine transport in via proton symport reversible | Deoxycytidine [extracellular space] + H+ [extracellular space] <=> Deoxycytidine [cytosol] + H+ [cytosol] | several | - | g.24945.CDS.232 | -
DDEA_GLCt: transport of D-Glucuronate Di-N-Desethylamiodarone Glucuronide Conjugate (DDEA_Glc) | Di-N-Desethylamiodarone Glucuronide Conjugate (DDEA_Glc) [extracellular space] => Di-N-Desethylamiodarone Glucuronide Conjugate (DDEA_Glc) [cytosol] | several | - | 1159488.5.571_58.peg | -
DDEAte: beta-glucuronidase reaction product export Di-N-Desethylamiodarone (DDEA) | Di-N-Desethylamiodarone (DDEA) [cytosol] => Di-N-Desethylamiodarone (DDEA) [extracellular space] | several | - | - | -
DDGLCNt2r: 2-dehydro-3-deoxy-D-gluconate transport via proton symport, reversible | 2-Dehydro-3-deoxy-D-gluconate [extracellular space] + H+ [extracellular space] <=> 2-Dehydro-3-deoxy-D-gluconate [cytosol] + H+ [cytosol] | several | - | g.24945.CDS.841 | -
DES_ASTZL_GLCt: transport of D-Glucuronate Desmethylastemozole Glucuronide | Desmethylastemozole Glucuronide [extracellular space] => Desmethylastemozole Glucuronide [cytosol] | several | - | 1159488.5.571_58.peg | -
DES_ASTZLte: beta-glucuronidase reaction product export Desmethylastemizole | Desmethylastemizole [cytosol] => Desmethylastemizole [extracellular space] | several | - | - | -
DFDCYTDabc: Gemcitabine (2,2-difluorodeoxycytidine) Purine nucleoside ABC transporter | ATP [cytosol] + Gemcitabine [extracellular space] + H2O [cytosol] => ADP [cytosol] + Gemcitabine [cytosol] + H+ [cytosol] + phosphate [cytosol] | several | - | - | -
DFDURIte: 2,2-Difluorodeoxyuridine export | 2,2-Difluorodeoxyuridine [cytosol] => 2,2-Difluorodeoxyuridine [extracellular space] | several | - | - | -
DGSNt2: deoxyguanosine transport in via proton symport | Deoxyguanosine [extracellular space] + H+ [extracellular space] => Deoxyguanosine [cytosol] + H+ [cytosol] | several | - | g.24945.CDS.232 | -
DIGOXIN_GLCt: transport of D-Glucuronate Digoxin 16-Glucuronide | Digoxin 16-Glucuronide [extracellular space] => Digoxin 16-Glucuronide [cytosol] | several | - | 1159488.5.571_58.peg | -
DIGOXINte: beta-glucuronidase reaction product export Digoxin | Digoxin [cytosol] => Digoxin [extracellular space] | several | - | - | -
DINSt2: deoxyinosine transport in via proton symport | Deoxyinosine [extracellular space] + H+ [extracellular space] => Deoxyinosine [cytosol] + H+ [cytosol] | several | - | g.24945.CDS.232 | -
DLB_GLCt: transport of D-Glucuronate Deleobuvir Glucuronide | Deleobuvir Glucuronide [extracellular space] => Deleobuvir Glucuronide [cytosol] | several | - | 1159488.5.571_58.peg | -
DLBte: beta-glucuronidase reaction product export Deleobuvir | Deleobuvir [cytosol] => Deleobuvir [extracellular space] | several | - | - | -
DNPZ_5DESte: beta-glucuronidase reaction product export 5-O-Desmethyl Donepezil | 5-O-Desmethyl Donepezil [cytosol] => 5-O-Desmethyl Donepezil [extracellular space] | several | - | - | -
DNPZ_6DESte: beta-glucuronidase reaction product export 6-O-Desmethyldonepezil | 6-O-Desmethyldonepezil [cytosol] => 6-O-Desmethyldonepezil [extracellular space] | several | - | - | -
DNPZ_M11t: transport of D-Glucuronate Donepezil Metabolite M11 | Donepezil Metabolite M11 [extracellular space] => Donepezil Metabolite M11 [cytosol] | several | - | 1159488.5.571_58.peg | -
DNPZ_M12t: transport of D-Glucuronate Donepezil Metabolite M12 | Donepezil Metabolite M12 [extracellular space] => Donepezil Metabolite M12 [cytosol] | several | - | 1159488.5.571_58.peg | -
DNPZ_M13t: transport of D-Glucuronate Donepezil Metabolite M13 | Donepezil Metabolite M13 [extracellular space] => Donepezil Metabolite M13 [cytosol] | several | - | 1159488.5.571_58.peg | -
DNPZ_M14t: transport of D-Glucuronate Donepezil Metabolite M14 | Donepezil Metabolite M14 [extracellular space] => Donepezil Metabolite M14 [cytosol] | several | - | 1159488.5.571_58.peg | -
DNPZ_M9te: beta-glucuronidase reaction product export Donepezil Metabolite M9 | Donepezil Metabolite M9 [cytosol] => Donepezil Metabolite M9 [extracellular space] | several | - | - | -
DOH_ETR_GLCt: transport of D-Glucuronate Etravarine Dihydroxylated Glucuronide | Etravarine Dihydroxylated Glucuronide [extracellular space] => Etravarine Dihydroxylated Glucuronide [cytosol] | several | - | 1159488.5.571_58.peg | -
DOH_ETRte: beta-glucuronidase reaction product export Etravarine Dihydroxylated (M4  M5  M6) | Etravarine Dihydroxylated (M4, M5, M6) [cytosol] => Etravarine Dihydroxylated (M4, M5, M6) [extracellular space] | several | - | - | -
DOH_VCZ_GLCt: transport of D-Glucuronate Dihydroxyvoriconazole Glucuronide | Dihydroxyvoriconazole Glucuronide [extracellular space] => Dihydroxyvoriconazole Glucuronide [cytosol] | several | - | 1159488.5.571_58.peg | -
DOH_VCZte: beta-glucuronidase reaction product export Dihydroxyvoriconazole | Dihydroxyvoriconazole [cytosol] => Dihydroxyvoriconazole [extracellular space] | several | - | - | -
DRIBabc: Deoxyribose transport via ABC system | ATP [cytosol] + 2-deoxy-D-ribose [extracellular space] + H2O [cytosol] => ADP [cytosol] + 2-deoxy-D-ribose [cytosol] + H+ [cytosol] + phosphate [cytosol] | several | - | g.24945.CDS.2271 and (g.24945.CDS.2490 or g.24945.CDS.2375) and (g.24945.CDS.2719 or g.24945.CDS.592) and g.24945.CDS.2338 | -
DSERt2r: d_Serine transport via proton symport | H+ [extracellular space] + D-serine [extracellular space] <=> H+ [cytosol] + D-serine [cytosol] | several | - | g.24945.CDS.2519 | -
DURIt2: deoxyuridine transport in via proton symport | Deoxyuridine [extracellular space] + H+ [extracellular space] => Deoxyuridine [cytosol] + H+ [cytosol] | several | - | g.24945.CDS.232 | -
DXO_GLCt: transport of D-Glucuronate Dextrorphan O-Glucuronide | Dextrorphan O-Glucuronide [extracellular space] => Dextrorphan O-Glucuronide [cytosol] | several | - | 1159488.5.571_58.peg | -
DXOte: beta-glucuronidase reaction product export Dextrorphan | Dextrorphan [cytosol] => Dextrorphan [extracellular space] | several | - | - | -
D_LACt2: D-Lactate Transport via Proton Symport | H+ [extracellular space] + D-lactate [extracellular space] <=> H+ [cytosol] + D-lactate [cytosol] | several | - | - | -
MALLACDt: Na+ lactate / malate H+ antiporter | H+ [cytosol] + D-lactate [extracellular space] + L-malate [cytosol] + Sodium [extracellular space] <=> H+ [extracellular space] + D-lactate [cytosol] + L-malate [extracellular space] + Sodium [cytosol] | several | - | g.24945.CDS.1264 | -
L_LACNa1t: malate-H+/na1[c]-lactate antiporter | 2 H+ [extracellular space] + L-lactate [cytosol] + L-malate [extracellular space] + Sodium [cytosol] <=> 2 H+ [cytosol] + L-lactate [extracellular space] + L-malate [cytosol] + Sodium [extracellular space] | several | - | g.24945.CDS.1264 | -
L_LACt: L-lactate reversible transport reversible | L-lactate [extracellular space] <=> L-lactate [cytosol] | several | - | - | -
L_LACt2: L-lactate reversible transport in via proton symport irreversible | H+ [extracellular space] + L-lactate [extracellular space] => H+ [cytosol] + L-lactate [cytosol] | several | - | - | -
MALNAt: na1[c]/malate symporter | L-malate [extracellular space] + Sodium [extracellular space] <=> L-malate [cytosol] + Sodium [cytosol] | several | - | g.24945.CDS.1264 | -
EFV_GLCt: transport of D-Glucuronate Efavirenz Glucuronide | Efavirenz Glucuronide [extracellular space] => Efavirenz Glucuronide [cytosol] | several | - | 1159488.5.571_58.peg | -
EFVte: beta-glucuronidase reaction product export Efavirenz | Efavirenz [cytosol] => Efavirenz [extracellular space] | several | - | - | -
ELTR_GLCt: transport of D-Glucuronate Eltrombopag Glucuronide (M2) | Eltrombopag Glucuronide (M2) [extracellular space] => Eltrombopag Glucuronide (M2) [cytosol] | several | - | 1159488.5.571_58.peg | -
ELTR_M3t: transport of D-Glucuronate Eltrombopag M3 (Glucuronide Conjugate) | Eltrombopag M3 (Glucuronide Conjugate) [extracellular space] => Eltrombopag M3 (Glucuronide Conjugate) [cytosol] | several | - | 1159488.5.571_58.peg | -
ELTR_M4t: transport of D-Glucuronate Eltrombopag M4 (Glucuronide Conjugate) | Eltrombopag M4 (Glucuronide Conjugate) [extracellular space] => Eltrombopag M4 (Glucuronide Conjugate) [cytosol] | several | - | 1159488.5.571_58.peg | -
ELTRte: beta-glucuronidase reaction product export Eltrombopag | Eltrombopag [cytosol] => Eltrombopag [extracellular space] | several | - | - | -
ESTRADIOLte: beta-glucuronidase reaction product export estradiol | Estradiol c [cytosol] => Estradiol c [extracellular space] | several | - | - | -
ESTRADIOLup: Transport of estradiol-17-glucuronide | 17beta-estradiol 3-glucosiduronic acid [extracellular space] => 17beta-estradiol 3-glucosiduronic acid [cytosol] | several | - | 1159488.5.571_58.peg | -
ESTRIOLte: beta-glucuronidase reaction product export estriol | Estriol c [cytosol] => Estriol c [extracellular space] | several | - | - | -
ESTRONEt: beta-glucuronidase reaction product export estrone | Estrone cytosol [cytosol] => Estrone cytosol [extracellular space] | several | - | - | -
ESTRONEup: Transport of Estrone-3-glucuronide | estrone 3-glucosiduronic acid [extracellular space] => estrone 3-glucosiduronic acid [cytosol] | several | - | 1159488.5.571_58.peg | -
EZTMB_GLCt: transport of D-Glucuronate Ezetimibe Glucuronide | Ezetimibe Glucuronide [extracellular space] => Ezetimibe Glucuronide [cytosol] | several | - | 1159488.5.571_58.peg | -
EZTMBte: beta-glucuronidase reaction product export Ezetimibe | Ezetimibe [cytosol] => Ezetimibe [extracellular space] | several | - | - | -
FE2abc: iron (II) transport via ABC system | ATP [cytosol] + Fe2+ [extracellular space] + H2O [cytosol] => ADP [cytosol] + Fe2+ [cytosol] + H+ [cytosol] + phosphate [cytosol] | several | - | g.24945.CDS.1139 | -
FE3abc: iron (III) transport via ABC system | ATP [cytosol] + Fe3+ [extracellular space] + H2O [cytosol] => ADP [cytosol] + Fe3+ [cytosol] + H+ [cytosol] + phosphate [cytosol] | several | 3.6.3.30 | - | -
FECRMabc: Ferrichrome transport via ABC module | ATP [cytosol] + Ferrichrome [extracellular space] + H2O [cytosol] => ADP [cytosol] + Ferrichrome [cytosol] + H+ [cytosol] + phosphate [cytosol] | several | - | (g.24945.CDS.1712 and g.24945.CDS.1126 and (g.24945.CDS.1819 or g.24945.CDS.1669)) or (g.24945.CDS.359 and g.24945.CDS.262) or g.24945.CDS.200 | -
FEDCabc: iron (III) dicitrate transport via ABC system | ATP [cytosol] + 2 Citrate [extracellular space] + Fe3+ [extracellular space] + H2O [cytosol] => ADP [cytosol] + 2 Citrate [cytosol] + Fe3+ [cytosol] + H+ [cytosol] + phosphate [cytosol] | several | - | g.24945.CDS.1702 or g.24945.CDS.1404 | -
FOLABCCte: Folate Transport by ABCa11 | ATP [cytosol] + Folate [cytosol] + H2O [cytosol] => ADP [cytosol] + Folate [extracellular space] + H+ [cytosol] + phosphate [cytosol] | several | - | 1159488.5.293_26.peg or 1159488.5.294_27.peg or 1159488.5.295_27.peg | -
FORt2r: formate transport in via proton symport | Formate [extracellular space] + H+ [extracellular space] <=> Formate [cytosol] + H+ [cytosol] | several | - | g.24945.CDS.403 or g.24945.CDS.176 | -
FRUpts: D-fructose transport via PEP:Pyr PTS | D-Fructose [extracellular space] + Phosphoenolpyruvate [cytosol] => D-Fructose 1-phosphate [cytosol] + Pyruvate [cytosol] | several | - | g.24945.CDS.1621 and g.24945.CDS.1478 and g.24945.CDS.976 and g.24945.CDS.976 and g.24945.CDS.976 | -
FUMt2r: fumarate reversible transport via symport | Fumarate [extracellular space] + H+ [extracellular space] <=> Fumarate [cytosol] + H+ [cytosol] | several | - | g.24945.CDS.732 | -
FVSGLUCt: transport of D-Glucuronate fluvstatin-glucuronide | fluvstatin-glucuronide [extracellular space] => fluvstatin-glucuronide [cytosol] | several | - | 1159488.5.571_58.peg | -
FVSTETGLUt: transport of D-Glucuronate des-isopropyl-dihydro-fluvastatin-tetranor-glucuronide | des-isopropyl-dihydro-fluvastatin-tetranor-glucuronide [extracellular space] => des-isopropyl-dihydro-fluvastatin-tetranor-glucuronide [cytosol] | several | - | 1159488.5.571_58.peg | -
FVSTETte: beta-glucuronidase reaction product export des-isopropyl-dihydro-fluvastatin-tetranor | des-isopropyl-dihydro-fluvastatin-tetranor [cytosol] => des-isopropyl-dihydro-fluvastatin-tetranor [extracellular space] | several | - | - | -
FVSte: beta-glucuronidase reaction product export fluvastatin | fluvastatin [cytosol] => fluvastatin [extracellular space] | several | - | - | -
GALTpts: Galactitol transport via PEP:Pyr PTS | galactitol [extracellular space] + Phosphoenolpyruvate [cytosol] => Galactitol 1-phosphate [cytosol] + Pyruvate [cytosol] | several | - | g.24945.CDS.1621 and g.24945.CDS.918 and g.24945.CDS.1478 and g.24945.CDS.516 and g.24945.CDS.638 | -
GALabc: D-galactose transport via ABC system | ATP [cytosol] + D-Galactose [extracellular space] + H2O [cytosol] => ADP [cytosol] + D-Galactose [cytosol] + H+ [cytosol] + phosphate [cytosol] | several | 3.6.3.17 | - | -
GALt1r: Galactose Transport (Uniport) | D-Galactose [extracellular space] <=> D-Galactose [cytosol] | several | - | - | -
GALt2_2i: D-Galactose Transport via Proton Symport | D-Galactose [extracellular space] + 2 H+ [extracellular space] => D-Galactose [cytosol] + 2 H+ [cytosol] | several | - | g.24945.CDS.743 or g.24945.CDS.880 | -
GAMpts: D-glucosamine transport via PEP:Pyr PTS | D-Glucosamine [extracellular space] + Phosphoenolpyruvate [cytosol] => D-Glucosamine 6-phosphate [cytosol] + Pyruvate [cytosol] | several | - | g.24945.CDS.1478 and g.24945.CDS.1621 | -
GBBTNabc: gbbtn[c] ABC transport | ATP [cytosol] + gamma-butyrobetaine [extracellular space] + H2O [cytosol] => ADP [cytosol] + gamma-butyrobetaine [cytosol] + H+ [cytosol] + phosphate [cytosol] | several | - | g.24945.CDS.1928 and unknown genes | -
GCALDt: Glycoaldehydye reversible transport | glycolaldehyde [extracellular space] <=> glycolaldehyde [cytosol] | several | - | - | -
GLC3MEACPt: transport of D-Glucuronate glucuronide-conjugate of 3-methoxy-acetaminophen | glucuronide-conjugate of 3-methoxy-acetaminophen [extracellular space] => glucuronide-conjugate of 3-methoxy-acetaminophen [cytosol] | several | - | 1159488.5.571_58.peg | -
GLCNt2r: D-gluconate transport via proton symport, reversible | D-gluconate [extracellular space] + H+ [extracellular space] <=> D-gluconate [cytosol] + H+ [cytosol] | several | - | g.24945.CDS.700 | -
GLCURt2r: glucuronate transport in via proton symport | D-glucuronate [extracellular space] + H+ [extracellular space] <=> D-glucuronate [cytosol] + H+ [cytosol] | several | - | - | -
GLCabc: D-glucose transport via ABC system | ATP [cytosol] + D-glucose [extracellular space] + H2O [cytosol] => ADP [cytosol] + D-glucose [cytosol] + H+ [cytosol] + phosphate [cytosol] | several | 3.6.3.17 | - | -
GLCpts: D-glucose transport via PEP:Pyr PTS | D-glucose [extracellular space] + Phosphoenolpyruvate [cytosol] => D-Glucose 6-phosphate [cytosol] + Pyruvate [cytosol] | several | - | ((g.24945.CDS.330 or g.24945.CDS.2596) and g.24945.CDS.330 and g.24945.CDS.330) or ((g.24945.CDS.2596 or g.24945.CDS.330) and g.24945.CDS.1621 and g.24945.CDS.1478 and g.24945.CDS.330 and g.24945.CDS.330) or ((g.24945.CDS.54 or g.24945.CDS.564 or g.24945.CDS.191 or g.24945.CDS.1438) and (g.24945.CDS.1438 or g.24945.CDS.191 or g.24945.CDS.54 or g.24945.CDS.564)) | -
GLTMN_GLCt: transport of D-Glucuronate Galantamine Glucuronide | Galantamine Glucuronide [extracellular space] => Galantamine Glucuronide [cytosol] | several | - | 1159488.5.571_58.peg | -
GLTMNte: beta-glucuronidase reaction product export Galantamine | Galantamine [cytosol] => Galantamine [extracellular space] | several | - | - | -
GLUt2r: L-glutamate transport via proton symport, reversible | L-glutamate [extracellular space] + H+ [extracellular space] <=> L-glutamate [cytosol] + H+ [cytosol] | several | - | g.24945.CDS.2332 | -
GLYASNabc: Glycyl-L-asparagine transport via ABC system | ATP [cytosol] + Glycyl-L-asparagine [extracellular space] + H2O [cytosol] => ADP [cytosol] + Glycyl-L-asparagine [cytosol] + H+ [cytosol] + phosphate [cytosol] | several | - | g.24945.CDS.1210 or g.24945.CDS.1549 or g.24945.CDS.1100 or (g.24945.CDS.363 or g.24945.CDS.1898) | -
GLYASPabc: Glycyl-L-aspartate transport via ABC system | ATP [cytosol] + Glycyl-L-aspartate [extracellular space] + H2O [cytosol] => ADP [cytosol] + Glycyl-L-aspartate [cytosol] + H+ [cytosol] + phosphate [cytosol] | several | - | g.24945.CDS.1210 or g.24945.CDS.1549 or g.24945.CDS.1100 or (g.24945.CDS.1898 or g.24945.CDS.363) | -
GLYBabc: Glycine betaine transport via ABC system | ATP [cytosol] + glycine betaine [extracellular space] + H2O [cytosol] => ADP [cytosol] + glycine betaine [cytosol] + H+ [cytosol] + phosphate [cytosol] | several | - | unknown genes and g.24945.CDS.1928) or g.24945.CDS.1142 or g.24945.CDS.1928 | -
GLYBt2r: Glycine betaine transport via proton symport, reversible | glycine betaine [extracellular space] + H+ [extracellular space] <=> glycine betaine [cytosol] + H+ [cytosol] | several | - | g.24945.CDS.2774 or g.24945.CDS.108 or g.24945.CDS.671 or g.24945.CDS.532 | -
GLYCYSabc: Gly-Cys ABC transporter | ATP [cytosol] + Gly-Cys [extracellular space] + H2O [cytosol] => ADP [cytosol] + Gly-Cys [cytosol] + H+ [cytosol] + phosphate [cytosol] | several | - | g.24945.CDS.1210 or g.24945.CDS.1549 or g.24945.CDS.1100 or (g.24945.CDS.1898 or g.24945.CDS.363) | -
GLYCt: Glycerol Transport via Channel | Glycerol [cytosol] <=> Glycerol [extracellular space] | several | - | g.24945.CDS.2028 | -
GLYGLNabc: Glycyl-L-glutamine transport via ABC system | ATP [cytosol] + Glycyl-L-glutamine [extracellular space] + H2O [cytosol] => ADP [cytosol] + Glycyl-L-glutamine [cytosol] + H+ [cytosol] + phosphate [cytosol] | several | - | g.24945.CDS.1210 or g.24945.CDS.1549 or g.24945.CDS.1100 or (g.24945.CDS.1898 or g.24945.CDS.363) | -
GLYGLUabc: Glycyl-L-glutamate transport via ABC system | ATP [cytosol] + Glycyl-L-glutamate [extracellular space] + H2O [cytosol] => ADP [cytosol] + Glycyl-L-glutamate [cytosol] + H+ [cytosol] + phosphate [cytosol] | several | - | g.24945.CDS.1210 or g.24945.CDS.1549 or g.24945.CDS.1100 or (g.24945.CDS.1898 or g.24945.CDS.363) | -
GLYLEUPEPT1tc: Transport of Glycylleucine by the Apical Pept1 Amino Acid Transporters | Glycylleucine [extracellular space] + H+ [extracellular space] => Glycylleucine [cytosol] + H+ [cytosol] | several | - | g.24945.CDS.1210 or g.24945.CDS.1549 or g.24945.CDS.1100 or (g.24945.CDS.1898 or g.24945.CDS.363) | -
GLYMETabc: Glycyl-L-methionine transport via ABC system | ATP [cytosol] + Glycyl-L-methionine [extracellular space] + H2O [cytosol] => ADP [cytosol] + Glycyl-L-methionine [cytosol] + H+ [cytosol] + phosphate [cytosol] | several | - | g.24945.CDS.1210 or g.24945.CDS.1549 or g.24945.CDS.1100 or (g.24945.CDS.363 or g.24945.CDS.1898) | -
GLYPHEabc: Glycyl-L-phenylalanine transport via ABC system | ATP [cytosol] + Glycylphenylalanine [extracellular space] + H2O [cytosol] => ADP [cytosol] + Glycylphenylalanine [cytosol] + H+ [cytosol] + phosphate [cytosol] | several | - | g.24945.CDS.1210 or g.24945.CDS.1549 or g.24945.CDS.1100 or (g.24945.CDS.1898 or g.24945.CDS.363) | -
GLYPROabc: Glycyl-L-proline transport via ABC system | ATP [cytosol] + Glycylproline [extracellular space] + H2O [cytosol] => ADP [cytosol] + Glycylproline [cytosol] + H+ [cytosol] + phosphate [cytosol] | several | - | g.24945.CDS.1210 or g.24945.CDS.1549 or g.24945.CDS.1100 or (g.24945.CDS.1898 or g.24945.CDS.363) | -
GLYTYRabc: Glycyl-L-tyrosine transport via ABC system | ATP [cytosol] + Glycyl-L-tyrosine [extracellular space] + H2O [cytosol] => ADP [cytosol] + Glycyl-L-tyrosine [cytosol] + H+ [cytosol] + phosphate [cytosol] | several | - | g.24945.CDS.1210 or g.24945.CDS.1549 or g.24945.CDS.1100 or (g.24945.CDS.1898 or g.24945.CDS.363) | -
GLYt2: glycine transport in via proton symport | Glycine [extracellular space] + H+ [extracellular space] => Glycine [cytosol] + H+ [cytosol] | several | - | 1159488.5.2601_7.peg | -
GLYt4r: glycine reversible transport via sodium symport | Glycine [extracellular space] + Sodium [extracellular space] <=> Glycine [cytosol] + Sodium [cytosol] | several | - | g.24945.CDS.1903 | -
GMFL_GLCt: transport of D-Glucuronate Gemfibrozil 1-O-Beta-Glucuronide | Gemfibrozil 1-O-Beta-Glucuronide [extracellular space] => Gemfibrozil 1-O-Beta-Glucuronide [cytosol] | several | - | 1159488.5.571_58.peg | -
GMFL_MIII_GLCt: transport of D-Glucuronate M3 Glucuronide | M3 Glucuronide [extracellular space] => M3 Glucuronide [cytosol] | several | - | 1159488.5.571_58.peg | -
GMFL_MIIIte: beta-glucuronidase reaction product export Gemfibrozil M3 (Benzoic Acid Metabolite) | Gemfibrozil M3 (Benzoic Acid Metabolite) [cytosol] => Gemfibrozil M3 (Benzoic Acid Metabolite) [extracellular space] | several | - | - | -
GMFL_MII_GLCt: transport of D-Glucuronate M2 Glucuronide | M2 Glucuronide [extracellular space] => M2 Glucuronide [cytosol] | several | - | 1159488.5.571_58.peg | -
GMFL_MIIte: beta-glucuronidase reaction product export Gemfibrozil M2 (Benzyl Alcohol Metabolite) | Gemfibrozil M2 (Benzyl Alcohol Metabolite) [cytosol] => Gemfibrozil M2 (Benzyl Alcohol Metabolite) [extracellular space] | several | - | - | -
GMFL_MI_GLCt: transport of D-Glucuronate M1 Glucuronide | M1 Glucuronide [extracellular space] => M1 Glucuronide [cytosol] | several | - | 1159488.5.571_58.peg | -
GMFL_MIte: beta-glucuronidase reaction product export Gemfibrozil M1 (4-Ring Hydroxylated Metabolite) | Gemfibrozil M1 (4-Ring Hydroxylated Metabolite) [cytosol] => Gemfibrozil M1 (4-Ring Hydroxylated Metabolite) [extracellular space] | several | - | - | -
GMFLte: beta-glucuronidase reaction product export Gemfibrozil | Gemfibrozil [cytosol] => Gemfibrozil [extracellular space] | several | - | - | -
GTACMPt: transport of D-Glucuronate glucuronide-thiomethyl-acetaminophen conjugate | glucuronide-thiomethyl-acetaminophen conjugate [extracellular space] => glucuronide-thiomethyl-acetaminophen conjugate [cytosol] | several | - | 1159488.5.571_58.peg | -
GUAt2: guanine transport in via proton symport | Guanine [extracellular space] + H+ [extracellular space] => Guanine [cytosol] + H+ [cytosol] | several | - | - | -
H2Ot: H2O Transport via Diffusion | H2O [extracellular space] <=> H2O [cytosol] | several | - | - | -
HEMEti: Heme transport via ABC system | ATP [cytosol] + H2O [cytosol] + Protoheme [extracellular space] => ADP [cytosol] + H+ [cytosol] + Protoheme [cytosol] + phosphate [cytosol] | several | 3.6.3.41 | g.24945.CDS.200 and g.24945.CDS.262 and g.24945.CDS.359 | -
HG2abc: Mercury (Hg+2) ABC transporter | ATP [cytosol] + H2O [cytosol] + Hg2+ [cytosol] => ADP [cytosol] + H+ [cytosol] + Hg2+ [extracellular space] + phosphate [cytosol] | several | - | g.24945.CDS.2349 or g.24945.CDS.581 or g.24945.CDS.1406 | -
HMPyrABC: Hydroxymethylpyrimidine transport via ABC | 4-Amino-5-hydroxymethyl-2-methylpyrimidine [extracellular space] + ATP [cytosol] + H2O [cytosol] => 4-Amino-5-hydroxymethyl-2-methylpyrimidine [cytosol] + ADP [cytosol] + H+ [cytosol] + phosphate [cytosol] | several | - | 1159488.5.1930_28.peg or 1159488.5.1931_29.peg or 1159488.5.1932_26.peg | -
HST_37_DIGLCt: transport of D-Glucuronate Hesperetin 3 7-Diglucuronide | Hesperetin 3,7-Diglucuronide [extracellular space] => Hesperetin 3,7-Diglucuronide [cytosol] | several | - | 1159488.5.571_58.peg | -
HST_3GLC_7St: transport of D-Glucuronate Hesperetin 3-O-Glucuronide 7-Sulfate | Hesperetin 3-O-Glucuronide 7-Sulfate [extracellular space] => Hesperetin 3-O-Glucuronide 7-Sulfate [cytosol] | several | - | 1159488.5.571_58.peg | -
HST_3_Ste: beta-glucuronidase reaction product export Hesperetin 3-O-Sulfate | Hesperetin 3-O-Sulfate [cytosol] => Hesperetin 3-O-Sulfate [extracellular space] | several | - | - | -
HST_7GLC_3St: transport of D-Glucuronate Hesperetin 7-O-Glucuronide 3-Sulfate | Hesperetin 7-O-Glucuronide 3-Sulfate [extracellular space] => Hesperetin 7-O-Glucuronide 3-Sulfate [cytosol] | several | - | 1159488.5.571_58.peg | -
HST_7_Ste: beta-glucuronidase reaction product export Hesperetin 7-O-Sulfate | Hesperetin 7-O-Sulfate [cytosol] => Hesperetin 7-O-Sulfate [extracellular space] | several | - | - | -
HSTte: beta-glucuronidase reaction product export Hesperetin | Hesperetin [cytosol] => Hesperetin [extracellular space] | several | - | - | -
IBUPGLUCt: transport of D-Glucuronate ibuprofen acyl glucuronide | ibuprofen acyl glucuronide [extracellular space] => ibuprofen acyl glucuronide [cytosol] | several | - | 1159488.5.571_58.peg | -
IBUP_Ste: beta-glucuronidase reaction product export ibuprofen-S | ibuprofen-S [cytosol] => ibuprofen-S [extracellular space] | several | - | - | -
ILEt2r: L-isoleucine reversible transport via proton symport | H+ [extracellular space] + L-isoleucine [extracellular space] <=> H+ [cytosol] + L-isoleucine [cytosol] | several | - | g.24945.CDS.1936 or g.24945.CDS.2187 | -
ILEt4: Transport of L-Isoleucine  via Sodium Symport | L-isoleucine [extracellular space] + Sodium [extracellular space] => L-isoleucine [cytosol] + Sodium [cytosol] | several | - | 1159488.5.1365_27.peg or 1159488.5.2315_27.peg | -
IMN_GLCt: transport of D-Glucuronate Indomethacin Glucuronide | Indomethacin Glucuronide [extracellular space] => Indomethacin Glucuronide [cytosol] | several | - | 1159488.5.571_58.peg | -
IMNte: beta-glucuronidase reaction product export Indomethacin | Indomethacin [cytosol] => Indomethacin [extracellular space] | several | - | - | -
INSTt2r: Transport of Inositol via Proton Symport | H+ [extracellular space] + myo-inositol [extracellular space] <=> H+ [cytosol] + myo-inositol [cytosol] | several | 2.6.1.42 | g.24945.CDS.885 | -
INSt2: Inosine Transport in via Proton Symport, Reversible | H+ [extracellular space] + Inosine [extracellular space] <=> H+ [cytosol] + Inosine [cytosol] | several | - | g.24945.CDS.232 | -
INV_M1t: transport of D-Glucuronate Indanyl Glucuronide M1 | Indanyl Glucuronide M1 [extracellular space] => Indanyl Glucuronide M1 [cytosol] | several | - | 1159488.5.571_58.peg | -
INVte: beta-glucuronidase reaction product export Indinavir | Indinavir [cytosol] => Indinavir [extracellular space] | several | - | - | -
ISNZDp: Isoniazid permease | Isoniazid [extracellular space] <=> Isoniazid [cytosol] | several | - | - | -
ISOSORBIDE_5MN_GLCt: transport of D-Glucuronate Isosorbide 5-Mononitrate 2-Beta-D-Glucuronide | Isosorbide 5-Mononitrate 2-Beta-D-Glucuronide [extracellular space] => Isosorbide 5-Mononitrate 2-Beta-D-Glucuronide [cytosol] | several | - | 1159488.5.571_58.peg | -
ISOSORBIDE_5MNte: beta-glucuronidase reaction product export Isosorbide 5-Mononitrate | Isosorbide 5-Mononitrate [cytosol] => Isosorbide 5-Mononitrate [extracellular space] | several | - | - | -
KPROFEN_GLCt: transport of D-Glucuronate Ketoprofen Glucuronide | Ketoprofen Glucuronide [extracellular space] => Ketoprofen Glucuronide [cytosol] | several | - | 1159488.5.571_58.peg | -
KPROFENte: beta-glucuronidase reaction product export Ketoprofen (2-(3-Benzoylphenyl)Propionic Acid) | Ketoprofen (2-(3-Benzoylphenyl)Propionic Acid) [cytosol] => Ketoprofen (2-(3-Benzoylphenyl)Propionic Acid) [extracellular space] | several | - | - | -
LACTLt: Lactulose transport via proton symport | H+ [extracellular space] + Lactulose [extracellular space] <=> H+ [cytosol] + Lactulose [cytosol] | several | - | - | -
LEUt2r: L-leucine reversible transport via proton symport | H+ [extracellular space] + L-leucine [extracellular space] <=> H+ [cytosol] + L-leucine [cytosol] | several | - | g.24945.CDS.2187 or g.24945.CDS.1936 | -
LEUt4: Transport of L-Leucine via Sodium Symport | L-leucine [extracellular space] + Sodium [extracellular space] => L-leucine [cytosol] + Sodium [cytosol] | several | - | 1159488.5.1365_27.peg or 1159488.5.2315_27.peg | -
LST4EXPte: beta-glucuronidase reaction product export Losartan-E3174/ losartan-M6 | Losartan-E3174/ losartan-M6 [cytosol] => Losartan-E3174/ losartan-M6 [extracellular space] | several | - | - | -
LSTN1GLUCt: transport of D-Glucuronate Losartan-N1-glucuronide | Losartan-N1-glucuronide [extracellular space] => Losartan-N1-glucuronide [cytosol] | several | - | 1159488.5.571_58.peg | -
LSTNM4t: transport of D-Glucuronate Losartan-M4 (glucuronide derivative) | Losartan-M4 (glucuronide derivative) [extracellular space] => Losartan-M4 (glucuronide derivative) [cytosol] | several | - | 1159488.5.571_58.peg | -
LSTNM7t: transport of D-Glucuronate Losartan-N2-glucuronide / Losartan-M7 | Losartan-N2-glucuronide / Losartan-M7 [extracellular space] => Losartan-N2-glucuronide / Losartan-M7 [cytosol] | several | - | 1159488.5.571_58.peg | -
LSTNte: beta-glucuronidase reaction product export Losartan | Losartan [cytosol] => Losartan [extracellular space] | several | - | - | -
LYSt3: L-lysine transport out via proton antiport (cytoplasm to extracellular) | H+ [extracellular space] + L-lysine [cytosol] => H+ [cytosol] + L-lysine [extracellular space] | several | - | g.24945.CDS.1564 | -
MALTabc: maltose transport via ABC system | ATP [cytosol] + H2O [cytosol] + Maltose [extracellular space] => ADP [cytosol] + H+ [cytosol] + Maltose [cytosol] + phosphate [cytosol] | several | 3.6.3.19 | - | -
MALTpts: maltose transport via PEP:Pyr PTS | Maltose [extracellular space] + Phosphoenolpyruvate [cytosol] => Maltose 6-phosphate [cytosol] + Pyruvate [cytosol] | several | - | (g.24945.CDS.1438 or g.24945.CDS.191 or g.24945.CDS.564 or g.24945.CDS.54) and g.24945.CDS.1621 and (g.24945.CDS.54 or g.24945.CDS.564 or g.24945.CDS.1438 or g.24945.CDS.191) and g.24945.CDS.1478 | -
MANabc: mannose transport via ABC transporter | ATP [cytosol] + H2O [cytosol] + D-Mannose [extracellular space] => ADP [cytosol] + H+ [cytosol] + D-Mannose [cytosol] + phosphate [cytosol] | several | - | - | -
MANpts: D-mannose transport via PEP:Pyr PTS | D-Mannose [extracellular space] + Phosphoenolpyruvate [cytosol] => D-Mannose 6-phosphate [cytosol] + Pyruvate [cytosol] | several | - | g.24945.CDS.77 and g.24945.CDS.77 and g.24945.CDS.1621 and g.24945.CDS.77 and g.24945.CDS.1478 | -
MDZGLCt: transport of D-Glucuronate Midazolam-glucuronide | Midazolam-Glucuronide [extracellular space] => Midazolam-Glucuronide [cytosol] | several | - | 1159488.5.571_58.peg | -
MDZ_GLCt: transport of D-Glucuronate Midazolam Glucuronide | Midazolam Glucuronide [extracellular space] => Midazolam Glucuronide [cytosol] | several | - | 1159488.5.571_58.peg | -
MDZte: beta-glucuronidase reaction product export Midazolam | Midazolam [cytosol] => Midazolam [extracellular space] | several | - | - | -
MELIBt2r: Melibiose transport in via symport, reversible | H+ [extracellular space] + Melibiose [extracellular space] <=> H+ [cytosol] + Melibiose [cytosol] | several | - | g.24945.CDS.231 or g.24945.CDS.1325 | -
METALAabc: L-methionyl-L-alanine transport via ABC system | ATP [cytosol] + H2O [cytosol] + L-methionyl-L-alanine [extracellular space] => ADP [cytosol] + H+ [cytosol] + L-methionyl-L-alanine [cytosol] + phosphate [cytosol] | several | - | g.24945.CDS.1210 or g.24945.CDS.1549 or g.24945.CDS.1100 or (g.24945.CDS.1898 or g.24945.CDS.363) | -
METDabc: D-methionine transport via ABC system | ATP [cytosol] + H2O [cytosol] + D-Methionine [extracellular space] => ADP [cytosol] + H+ [cytosol] + D-Methionine [cytosol] + phosphate [cytosol] | several | - | g.24945.CDS.979 and (g.24945.CDS.1358 or g.24945.CDS.243) and unknown gene | -
METSOX1abc: L-methionine S-oxide transport via ABC system | ATP [cytosol] + H2O [cytosol] + L-Methionine Sulfoxide [extracellular space] => ADP [cytosol] + H+ [cytosol] + L-Methionine Sulfoxide [cytosol] + phosphate [cytosol] | several | - | g.24945.CDS.979 and unknown gene and (g.24945.CDS.1358 or g.24945.CDS.243) | -
METSOX2abc: L-methionine R-oxide transport via ABC system | ATP [cytosol] + H2O [cytosol] + L-methionine-R-sulfoxide [extracellular space] => ADP [cytosol] + H+ [cytosol] + L-methionine-R-sulfoxide [cytosol] + phosphate [cytosol] | several | - | g.24945.CDS.979 and unknown gene and (g.24945.CDS.1358 or g.24945.CDS.243) | -
METabc: L-methionine transport via ABC system | ATP [cytosol] + H2O [cytosol] + L-methionine [extracellular space] => ADP [cytosol] + H+ [cytosol] + L-methionine [cytosol] + phosphate [cytosol] | several | - | 1159488.5.1765_23.peg or 1159488.5.1766_24.peg or 1159488.5.1767_25.peg or 1159488.5.714_25.peg | -
METt2r: L-methionine reversible transport via proton symport | H+ [extracellular space] + L-methionine [extracellular space] <=> H+ [cytosol] + L-methionine [cytosol] | several | - | 1159488.5.408.peg or 1159488.5.428.peg | -
MISO_GLCt: transport of D-Glucuronate Misonidazole Glucuronide | Misonidazole Glucuronide [extracellular space] => Misonidazole Glucuronide [cytosol] | several | - | 1159488.5.571_58.peg | -
MISOte: beta-glucuronidase reaction product export Misonidazole | Misonidazole [cytosol] => Misonidazole [extracellular space] | several | - | - | -
MK8t: Menaquinone Secretion/ Uptake (Menaquinone 8) | Menaquinone 8 [cytosol] <=> Menaquinone 8 [extracellular space] | several | - | - | -
MNLpts: mannitol transport via PEP:Pyr PTS | D-Mannitol [extracellular space] + Phosphoenolpyruvate [cytosol] => D-Mannitol 1-phosphate [cytosol] + Pyruvate [cytosol] | several | - | g.24945.CDS.100 and g.24945.CDS.100 and g.24945.CDS.873 and g.24945.CDS.1478 and g.24945.CDS.1621 | -
MNabc: manganese transport via ABC system | ATP [cytosol] + H2O [cytosol] + Mn2+ [extracellular space] => ADP [cytosol] + H+ [cytosol] + Mn2+ [cytosol] + phosphate [cytosol] | several | 3.6.3.35 | unknown gene and g.24945.CDS.1673 and g.24945.CDS.1902 and g.24945.CDS.1785 | -
MNt2: manganese transport in via proton symport | H+ [extracellular space] + Mn2+ [extracellular space] => H+ [cytosol] + Mn2+ [cytosol] | several | - | g.24945.CDS.2737 or g.24945.CDS.1706 | -
MQN7te: Menaquinone 7 secretion | Menaquinone 7 [cytosol] => Menaquinone 7 [extracellular space] | several | - | - | -
MRPHN_3GLCt: transport of D-Glucuronate Morphine 3-Glucuronide | Morphine 3-Glucuronide [extracellular space] => Morphine 3-Glucuronide [cytosol] | several | - | 1159488.5.571_58.peg | -
MRPHN_6GLCt: transport of D-Glucuronate Morphine 6-Glucuronide | Morphine 6-Glucuronide [extracellular space] => Morphine 6-Glucuronide [cytosol] | several | - | 1159488.5.571_58.peg | -
MRPHNte: beta-glucuronidase reaction product export Morphine | Morphine [cytosol] => Morphine [extracellular space] | several | - | - | -
MTZ_GLCt: transport of D-Glucuronate Metronidazole Beta-D-Glucuronide | Metronidazole Beta-D-Glucuronide [extracellular space] => Metronidazole Beta-D-Glucuronide [cytosol] | several | - | 1159488.5.571_58.peg | -
MTZte: beta-glucuronidase reaction product export Metronidazole | Metronidazole [cytosol] => Metronidazole [extracellular space] | several | - | - | -
NACt2r: Nicotinic acid transport by proton symport reversible | H+ [cytosol] + Nicotinate [cytosol] <=> H+ [extracellular space] + Nicotinate [extracellular space] | several | - | - | -
NAt3: sodium transport out via proton antiport | H+ [extracellular space] + Sodium [cytosol] => H+ [cytosol] + Sodium [extracellular space] | several | - | g.24945.CDS.658 or g.24945.CDS.1594 or (g.24945.CDS.1167 or g.24945.CDS.1935) or g.24945.CDS.1461 or g.24945.CDS.1211 or (g.24945.CDS.1582 or g.24945.CDS.1853) or ((g.24945.CDS.1582 or g.24945.CDS.1853) and (g.24945.CDS.838 or g.24945.CDS.392)) or g.24945.CDS.1913 or g.24945.CDS.1476 | -
NH4tb: Transport of Ammonium ion | Ammonium [extracellular space] <=> Ammonium [cytosol] | several | 3.2.1.18 | - | -
NO3t2: nitrate transport in via proton symport | H+ [extracellular space] + Nitrate [extracellular space] => H+ [cytosol] + Nitrate [cytosol] | several | - | g.24945.CDS.563 | -
NO3t7: nitrate transport in via nitrite antiport | Nitrite [cytosol] + Nitrate [extracellular space] => Nitrite [extracellular space] + Nitrate [cytosol] | several | - | 1159488.5.479_9.peg | -